Polypeptide chain elongation in Algorimicrobium algoritergicola

Class: Protein biosynthesis. Proteins placed by automatic annotation (unreviewed entries).

Other members. Genes: efp (ES675_08270, A0A5D0QWP6)
